Organism: Arabidopsis lyrata
Source: PlantRegMap
Method: promoter motif matches that lie in conserved elements or pass the FunTFBS conservation filter

Targets with a functional binding site (FunTFBS) (6):
488708, 488711, 896343, 925037, 939097, 947661

Targets with a motif in a conserved element (37):
479577, 477651, 317234, 470899, 933965, 480573, 924364, 947662, 492232, 489162, 323073, 318898, 470900, 492753, 946680, 930748, 330836, 487856, 473856, 493095, 339633, 898314, 474950, 942806, 489163,
488508, 927340, 942473, 493397, 355755, 489601, 494595, 359123, 932004, 894358, 497279, 927985

Regulon: 471767 targets
